Putrescine biosynthesis via agmatine pathway in Xenorhabdus poinarii G6

Class: Amine and polyamine biosynthesis. Proteins placed by automatic annotation (unreviewed entries).

Sub-pathway: putrescine from agmatine
Step 1 of 1: agmatinase (EC 3.5.3.11). Genes: speB (XPG1_0644, A0A068QZU8)
  agmatine + H2O = urea + putrescine [RHEA:13929]
